Protein biosynthesis > ribosome biogenesis > large ribosomal subunit (LSU) > LSU proteome > component RPL37a
Populus trichocarpa, MapMan bin assignment (PLAZA 5.0)

Identifier: 17.1.2.1.40
Parent bin: Protein biosynthesis > ribosome biogenesis > large ribosomal subunit (LSU) > LSU proteome

Genes assigned to this bin (4):
- LOC18096769 (60S ribosomal protein L37a)
- LOC18096907 (60S ribosomal protein L37a)
- LOC18105104 (60S ribosomal protein L37a)
- LOC7453928 (60S ribosomal protein L37a)
